Pathway: O-Antigen repeat unit biosynthesis - Thermosynechococcus sp. NK55
KEGG pathway thn00542
Organism: Thermosynechococcus sp. NK55 (Prokaryotes > Bacteria > Cyanobacteriota > Thermosynechococcus)
The steps and any description are KEGG's general ones. This genome's genes are matched to them by orthology.
Class: Metabolism > Glycan biosynthesis and metabolism

O-antigen is a repetitive glycan polymer synthesized as the most variable part in the lipopolysaccharide (LPS) biosynthesis (map00541). Structural diversity of O-antigen repeat units results from genetic diversity as summarized here for completely sequenced Escherichia coli genomes, many of which are for pathogenic strains.

## Genes
  tagO (NK55_07310): UDP-N-acetylmuramyl pentapeptide phosphotransferase/UDP-N-acetylglucosamine-1-phosphate transferase TagO [K02851; EC 2.7.8.33, 2.7.8.35]
